ZNF12: predicted functional interactions
Reactome functional interaction network. Organism: Homo sapiens.

- ZNF12 has a predicted functional interaction (classifier score) with HEXIM1 (0.91), RBAK (0.92), SCRT1 (0.89), TRRAP (0.89), VEZF1 (0.89), ZBTB11 (0.89), ZBTB48 (0.89), ZKSCAN8 (0.90), ZNF100 (0.89), ZNF107 (0.88), ZNF14 (0.89), ZNF141 (0.88), ZNF142 (0.89), ZNF155 (0.89), ZNF248 (0.88), ZNF264 (0.93), ZNF345 (0.90), ZNF347 (0.90), ZNF35 (0.89), ZNF354B (0.89), ZNF397 (0.92), ZNF420 (0.90), ZNF44 (0.89), ZNF441 (0.89), ZNF442 (0.89), ZNF443 (0.91), ZNF473 (0.89), ZNF510 (0.89), ZNF517 (0.89), ZNF529 (0.90), ZNF563 (0.89), ZNF567 (0.89), ZNF57 (0.89), ZNF571 (0.89), ZNF585A (0.89), ZNF606 (0.90), ZNF607 (0.89), ZNF627 (0.89), ZNF644 (0.88), ZNF654 (0.89), ZNF668 (0.89), ZNF681 (0.89), ZNF684 (0.89), ZNF687 (0.89), ZNF696 (0.89), ZNF700 (0.88), ZNF708 (0.89), ZNF709 (0.89), ZNF721 (0.88), ZNF74 (0.89), ZNF766 (0.89), ZNF770 (0.90), ZNF776 (0.88), ZNF786 (0.89), ZNF791 (0.88), ZNF799 (0.89), ZNF800 (0.89), ZNF823 (0.89), ZNF84 (0.91), ZNF92 (0.88), ZNF93 (0.90), ZSCAN20 (0.89), ZSCAN29 (0.90).